Pathway: DNA replication - Epinephelus lanceolatus (giant grouper)
KEGG pathway ely03030
Organism: Epinephelus lanceolatus (giant grouper) (Eukaryotes > Animals > Fishes > other Teleostei)
Projected from a reference pathway through KEGG orthologs, so not all of it need apply to this organism.
Class: Genetic Information Processing > Replication and repair

[Genes]
* mcm5 (117268890): DNA replication licensing factor MCM5 [K02209; EC 5.6.2.3]
* mcm7 (117260499): DNA replication licensing factor MCM7 [K02210; EC 5.6.2.3]
* mcm4 (117271472): DNA replication licensing factor MCM4 [K02212; EC 5.6.2.3]
* pola1 (117265000): DNA polymerase alpha subunit A [K02320; EC 2.7.7.7]
* pola2 (117255119): DNA polymerase alpha subunit B [K02321]
* pole (117251892): DNA polymerase epsilon subunit 1 [K02324; EC 2.7.7.7]
* pole2 (117267375): DNA polymerase epsilon subunit 2 [K02325; EC 2.7.7.7]
* pole3 (117265967): DNA polymerase epsilon subunit 3 [K02326; EC 2.7.7.7]
* pold1 (117268370): DNA polymerase delta catalytic subunit [K02327; EC 2.7.7.7]
* pold2 (117252255): DNA polymerase delta subunit 2 [K02328]
* mcm2 (117256203): DNA replication licensing factor MCM2 [K02540; EC 5.6.2.3]
* mcm3 (117271090): DNA replication licensing factor MCM3 [K02541; EC 5.6.2.3]
* mcm6 (117271468): DNA replication licensing factor MCM6 [K02542; EC 5.6.2.3]
* prim1 (117258623): DNA primase small subunit [K02684; EC 2.7.7.102]
* prim2 (117247989): DNA primase large subunit [K02685]
* ssbp1 (117248939): single-stranded DNA-binding protein, mitochondrial [K03111]
* rnaseh1 (117270354): ribonuclease HI [K03469; EC 3.1.26.4]
* pold3 (117271401): DNA polymerase delta subunit 3 [K03504]
* pold4 (117255050): DNA polymerase delta subunit 4 isoform X1 [K03505]
* pole4 (117253710): DNA polymerase epsilon subunit 4 [K03506; EC 2.7.7.7]
* fen1 (117264467): flap endonuclease 1 [K04799; EC 3.1.-.-]
* zgc:110269 (117272051): probable flap endonuclease 1 homolog isoform X1 [K04799; EC 3.1.-.-]
* pcna (117252045): proliferating cell nuclear antigen [K04802]
* 117246829: replication protein A 70 kDa DNA-binding subunit-like [K07466]
* rpa1 (117260311): replication protein A 70 kDa DNA-binding subunit [K07466]
* 117264034: replication factor A2 [K10739]
* rpa2 (117265811): replication protein A 32 kDa subunit [K10739]
* rpa3 (117263667): replication protein A 14 kDa subunit [K10740]
* dna2 (117255013): DNA replication ATP-dependent helicase/nuclease Dna2 [K10742; EC 5.6.2.3, 3.1.-.-]
* rnaseh2a (117255037): ribonuclease H2 subunit A [K10743; EC 3.1.26.4]
* rnaseh2b (117250605): ribonuclease H2 subunit B [K10744]
* rnaseh2c (117258476): ribonuclease H2 subunit C [K10745]
* lig1 (117271638): DNA ligase 1 [K10747; EC 6.5.1.1, 6.5.1.6, 6.5.1.7]
* rfc1 (117255966): replication factor C subunit 1 [K10754]
* rfc4 (117254232): replication factor C subunit 2/4 [K10755]
* rfc2 (117258606): replication factor C subunit 2/4 [K10755]
* rfc5 (117252530): replication factor C subunit 3/5 [K10756]
* rfc3 (117263734): replication factor C subunit 3/5 [K10756]
